Organism: Capsella grandiflora
Source: PlantRegMap
Method: promoter motif matches that lie in conserved elements or pass the FunTFBS conservation filter

Targets with a functional binding site (FunTFBS) (37):
Cagra.0259s0013, Cagra.0259s0014, Cagra.0448s0005, Cagra.0448s0006, Cagra.0542s0009, Cagra.0558s0001, Cagra.0567s0030, Cagra.0686s0016, Cagra.0712s0018, Cagra.0805s0015, Cagra.0891s0045, Cagra.0891s0046, Cagra.1043s0027, Cagra.1043s0028, Cagra.1080s0021, Cagra.1225s0102, Cagra.1226s0047, Cagra.1365s0040, Cagra.15509s0001, Cagra.15822s0014, Cagra.1796s0003, Cagra.1850s0003, Cagra.1912s0005, Cagra.1961s0058, Cagra.2104s0003,
Cagra.2171s0009, Cagra.21986s0004, Cagra.2281s0019, Cagra.2374s0070, Cagra.2468s0006, Cagra.2848s0001, Cagra.2848s0072, Cagra.4396s0009, Cagra.4396s0069, Cagra.4909s0004, Cagra.6011s0008, Cagra.8874s0009

Targets with a motif in a conserved element (116):
Cagra.0026s0050 Cagra.1561s0006 Cagra.0380s0045 Cagra.1125s0018 Cagra.4553s0029 Cagra.1744s0009 Cagra.1085s0004 Cagra.0917s0066 Cagra.0926s0030 Cagra.3364s0014 Cagra.6845s0027 Cagra.0096s0088 Cagra.4006s0034 Cagra.1968s0068 Cagra.1561s0014 Cagra.2350s0046 Cagra.1968s0131 Cagra.4845s0002 Cagra.5647s0004 Cagra.0799s0026 Cagra.4396s0065 Cagra.0891s0007 Cagra.2238s0099 Cagra.0434s0026 Cagra.6197s0003
Cagra.0007s0063 Cagra.2600s0003 Cagra.6942s0021 Cagra.1036s0059 Cagra.0891s0042 Cagra.2481s0004 Cagra.1561s0007 Cagra.4395s0119 Cagra.3271s0006 Cagra.6160s0020 Cagra.14069s0003 Cagra.1671s0409 Cagra.0050s0017 Cagra.6845s0070 Cagra.1655s0049 Cagra.5414s0030 Cagra.1968s0112 Cagra.1725s0071 Cagra.1671s0216 Cagra.2374s0016 Cagra.0568s0151 Cagra.1671s0305 Cagra.4845s0007 Cagra.0891s0043 Cagra.0596s0002
Cagra.9415s0004 Cagra.2471s0024 Cagra.4395s0120 Cagra.2858s0001 Cagra.7526s0025 Cagra.1671s0017 Cagra.7526s0027 Cagra.3285s0007 Cagra.4395s0178 Cagra.1671s0389 Cagra.2350s0052 Cagra.3631s0012 Cagra.2418s0001 Cagra.0551s0043 Cagra.1671s0306 Cagra.0844s0047 Cagra.4006s0005 Cagra.1393s0006 Cagra.1361s0016 Cagra.0202s0038 Cagra.1671s0217 Cagra.6011s0011 Cagra.2350s0034 Cagra.1655s0030 Cagra.2489s0001
Cagra.0202s0043 Cagra.0925s0012 Cagra.2897s0019 Cagra.6594s0026 Cagra.1637s0007 Cagra.6160s0021 Cagra.1078s0017 Cagra.2420s0008 Cagra.1157s0005 Cagra.5742s0015 Cagra.7526s0026 Cagra.8874s0005 Cagra.2350s0075 Cagra.0664s0036 Cagra.2240s0005 Cagra.1655s0048 Cagra.1841s0004 Cagra.1725s0136 Cagra.1637s0006 Cagra.9553s0008 Cagra.2104s0009 Cagra.0570s0027 Cagra.0216s0010 Cagra.3641s0021 Cagra.1508s0132
Cagra.7999s0003 Cagra.1157s0022 Cagra.10427s0039 Cagra.1961s0086 Cagra.6617s0002 Cagra.1508s0022 Cagra.0179s0027 Cagra.1696s0046 Cagra.5120s0013 Cagra.0380s0071 Cagra.0026s0031 Cagra.2238s0078 Cagra.6845s0065 Cagra.0094s0034 Cagra.1822s0022 Cagra.6845s0071

Regulon: Cagra.4440s0003 targets
